Siroheme biosynthesis in Pelagerythrobacter rhizovicinus

Class: Porphyrin-containing compound metabolism. Proteins placed by automatic annotation (unreviewed entries).

Sub-pathway: sirohydrochlorin from precorrin-2
Step 1 of 1: precorrin-2 dehydrogenase (EC 1.3.1.76). Genes: ETX26_08640 (A0A4V1QVV7)
  precorrin-2 + NAD(+) = sirohydrochlorin + NADH + 2 H(+) [RHEA:15613]

Not placed at a step:
Other members. Genes: cobA (ETX26_08745, A0A4V1QVV9)
